Organism: Roseobacter ponti. Proteins placed by automatic annotation (unreviewed entries).

Sub-pathway: N(2)-acetyl-L-ornithine from L-glutamate
Step 1 of 4: amino-acid N-acetyltransferase (EC 2.3.1.1); glutamate N-acetyltransferase (EC 2.3.1.35). Genes: argJ (G3256_00610, A0A858SPF7)
  L-glutamate + acetyl-CoA = N-acetyl-L-glutamate + CoA + H(+) [RHEA:24292]
  N(2)-acetyl-L-ornithine + L-glutamate = N-acetyl-L-glutamate + L-ornithine [RHEA:15349]
Step 2 of 4: acetylglutamate kinase (EC 2.7.2.8). Genes: argB (G3256_03145, A0A858SYZ1)
  N-acetyl-L-glutamate + ATP = N-acetyl-L-glutamyl 5-phosphate + ADP [RHEA:14629]
Step 3 of 4: N-acetyl-gamma-glutamyl-phosphate reductase (EC 1.2.1.38). Genes: argC (G3256_06945, A0A858SSW5)
  N-acetyl-L-glutamate 5-semialdehyde + phosphate + NADP(+) = N-acetyl-L-glutamyl 5-phosphate + NADPH + H(+) [RHEA:21588]
Step 4 of 4: acetylornithine transaminase (EC 2.6.1.11). Genes: argD (G3256_15050, A0A858SXM2)
  N(2)-acetyl-L-ornithine + 2-oxoglutarate = N-acetyl-L-glutamate 5-semialdehyde + L-glutamate [RHEA:18049]

Sub-pathway: carbamoyl phosphate from bicarbonate
Step 1 of 1: carbamoyl-phosphate synthase (glutamine-hydrolyzing) (EC 6.3.5.5). Genes: carA (G3256_12945, A0A858SYS3)
  hydrogencarbonate + L-glutamine + 2 ATP + H2O = carbamoyl phosphate + L-glutamate + 2 ADP + phosphate + 2 H(+) [RHEA:18633]
  L-glutamine + H2O = L-glutamate + NH4(+) [RHEA:15889]
Step 1 of 1: carbamoyl-phosphate synthase (glutamine-hydrolyzing) (EC 6.3.5.5); carbamoyl-phosphate synthase (ammonia) (EC 6.3.4.16). Genes: carB (G3256_14025, A0A858SXM9)
  hydrogencarbonate + L-glutamine + 2 ATP + H2O = carbamoyl phosphate + L-glutamate + 2 ADP + phosphate + 2 H(+) [RHEA:18633]
  hydrogencarbonate + NH4(+) + 2 ATP = carbamoyl phosphate + 2 ADP + phosphate + 2 H(+) [RHEA:18029]

Sub-pathway: L-arginine from L-ornithine and carbamoyl phosphate
Step 2 of 3: argininosuccinate synthase (EC 6.3.4.5). Genes: argG (G3256_00460, A0A858SPC2)
  L-citrulline + L-aspartate + ATP = 2-(N(omega)-L-arginino)succinate + AMP + diphosphate + H(+) [RHEA:10932]
Step 3 of 3: argininosuccinate lyase (EC 4.3.2.1). Genes: argH (G3256_15510, A0A858SWR8)
  2-(N(omega)-L-arginino)succinate = fumarate + L-arginine [RHEA:24020]

Pathway: L-arginine biosynthesis (amino-acid biosynthesis) in Roseobacter ponti.
